Pathway: Phosphotransferase system (PTS) - Pseudomonas kurunegalensis
KEGG pathway pkk02060
Organism: Pseudomonas kurunegalensis (Prokaryotes > Bacteria > other Gammaproteobacteria > Pseudomonas)
Genes are placed on KEGG's reference pathway by orthology. The organism may not use every step.
Class: Environmental Information Processing > Membrane transport

[Interactions and regulation (reference wiring, genes placed by orthology)]
  Key: -> activation, -| inhibition, => induced expression, =| repressed expression, --- binding, -+- dissociation, ..> indirect effect, -/- lost interaction, ... state change.
  ptsP -> QQ992_04365 [fruA] (phosphorylation)
  pfkB is linked to beta-D-Fructose 1,6-bisphosphate (relation type not given)
  ptsP -> QQ992_05010 [ptsO] (phosphorylation)
  QQ992_05010 [ptsO] -> ptsN (phosphorylation)
  Nitrogen is linked to ptsN (relation type not given)

[Genes]
  ptsP (QQ992_04355): phosphoenolpyruvate--protein phosphotransferase [K23993; EC 2.7.3.9, 2.7.1.202]
  QQ992_04365: PTS fructose-like transporter subunit IIB [K02770; EC 2.7.1.202]
  pfkB (QQ992_04360): 1-phosphofructokinase [K00882; EC 2.7.1.56]
  ptsP (QQ992_26715): phosphoenolpyruvate--protein phosphotransferase [K08484; EC 2.7.3.9]
  QQ992_05010: HPr family phosphocarrier protein [K08485]
  ptsN (QQ992_05020): PTS IIA-like nitrogen regulatory protein PtsN [K02806; EC 2.7.1.-]
